EMBL GEMs Leeuwenhoekiella blandensis MED217: Reactions with no subsystem
Organism: Leeuwenhoekiella blandensis MED217
23 reactions and 18 genes.

- Arsenate + Reduced thioredoxin -> Arsenite + H2O + Oxidized thioredoxin in the cytosol. Arsenate reductase (thioredoxin) (EC 1.20.4.4), encoded by MED217_RS17530.
- 4-Carboxymuconolactone -> CO2 + H+ + 5-Oxo-4,5-dihydrofuran-2-acetate in the cytosol. 4 carboxymuconolactone decarboxylase (EC 4.1.1.44), encoded by MED217_RS14390.
- 2 S-Adenosyl-L-methionine + Coproporphyrinogen III + 2 NADPH + 2 Ferredoxin (oxidized form 4:2) -> 2 CO2 + 2 5'-Deoxyadenosine + 2 H+ + 2 L-Methionine + 2 NADP+ + Protoporphyrinogen IX + 2 Ferredoxin (reduced form 4:2) in the cytosol. Oxygen Independent coproporphyrinogen-III oxidase, encoded by hemW.
- 0.000215957 10-Formyltetrahydrofolate + 0.497466 L-Alanine + 0.000215957 S-Adenosyl-L-methionine + 0.286451 L-Arginine + 0.233442 L-Asparagine + 0.233442 L-Aspartate + 52.4155 ATP + 0.00504062 Calcium + 0.00504062 Chloride + 0.000557809 CoA + 9.68419e-05 Co2+ + 0.129292 CTP + 0.000686609 Cu2+ + 0.0886878 L-Cysteine + 0.0253397 DATP + 0.0261638 DCTP + 0.0261638 DGTP + 0.0253397 DTTP + 0.000215957 FAD + 0.00650293 Fe2+ + 0.00756142 Fe3+ + 0.254849 L-Glutamine + 0.254849 L-Glutamate + 0.59329 Glycine + 0.208303 GTP + 47.0666 H2O + 0.0917461 L-Histidine + 0.281354 L-Isoleucine + 0.189029 Potassium + 0.436303 L-Leucine + 0.332324 L-Lysine + 0.148832 L-Methionine + 0.00840103 Magnesium + 0.000215957 5,10-Methylenetetrahydrofolate + 0.000669178 Mn2+ + 9.68419e-05 Menaquinol 8 + 0.00177318 NAD+ + 0.000432883 NADP+ + 0.179414 L-Phenylalanine + 0.214074 L-Proline + 0.000215957 Pyridoxal 5'-phosphate + 0.000215957 Riboflavin + 0.208977 L-Serine + 0.004201 Sulfate + 0.000215957 5,6,7,8-Tetrahydrofolate + 0.000215957 Thiamine diphosphate + 0.245675 L-Threonine + 0.0550478 L-Tryptophan + 0.133541 L-Tyrosine + 0.0968419 Undecaprenyl-diphospho-N-acetylmuramoyl-(N-acetylglucosamine)-L-ala-D-glu-meso-2,6-diaminopimeloyl-D-ala-D-ala + 0.139553 UTP + 0.409798 L-Valine + 0.000330231 Zinc -> 52.2462 ADP + 52.2462 H+ + 52.242 Phosphate + 0.749462 Diphosphate in the cytosol. Biomass reaction, no gene assigned.
- O-Acetyl-L-serine + Thiosulfate -> Acetate + S-Sulfo-L-cysteine in the cytosol. CYSS2 (EC 2.5.1.47), encoded by cysM.
- L-Glutamate + Mercaptopyruvate -> 2-Oxoglutarate + L-Cysteine in the cytosol. Cysteine transaminase irreversible (EC 2.6.1.3), no gene assigned.
- L-Cysteine + H+ + NADPH -> L-Alanine + Hydrogen sulfide + NADP+ in the cytosol. Cysteine lyase (nadph), encoded by MED217_RS17165.
- (S)-3-Hydroxydodecanoyl-CoA <-> H2O + Trans Dodec 2 enoyl CoA in the cytosol. 3 hydroxyacyl CoA dehydratase  3 hydroxydodecanoyl CoA, no gene assigned.
- Oxidized glutathione + 2 H2O <-> 2 Reduced glutathione + Hydrogen peroxide in the extracellular space. Glutathione peroxidase, encoded by MED217_RS10230.
- Acetoacetyl-CoA + H+ + NADH <-> NAD+ + S 3 Hydroxybutyryl CoA in the cytosol. 3 hydroxyacyl CoA dehydrogenase  acetoacetyl CoA, encoded by MED217_RS07760 or MED217_RS08105.
- S 3 Hydroxybutyryl CoA <-> Crotonoyl-CoA + H2O in the cytosol. 3 hydroxyacyl CoA dehydratase  3 hydroxybutanoyl CoA, no gene assigned.
- Acetoacetyl-CoA + Acetyl-CoA + H2O -> CoA + H+ + Hydroxymethylglutaryl CoA in the cytosol. Hydroxymethylglutaryl CoA synthase (ir) (EC 2.3.3.10), no gene assigned.
- 2 H+ + 2 NADPH + Hydroxymethylglutaryl CoA -> CoA + 2 NADP+ + R Mevalonate in the cytosol. Hydroxymethylglutaryl CoA reductase (ir) (EC 1.1.1.34), encoded by MED217_RS03360.
- 5-Formamido-1-(5-phospho-D-ribosyl)imidazole-4-carboxamide -> H2O + IMP in the cytosol. IMP cyclohydrolase (EC 3.5.4.10), encoded by purH.
- (S)-2-Acetolactate + H+ + NADPH -> (R)-2,3-Dihydroxy-3-methylbutanoate + NADP+ in the cytosol. Acetohydroxy acid isomeroreductase (EC 1.1.1.86), encoded by ilvC.
- Nicotinate D-ribonucleotide + Diphosphate <-> H+ + Nicotinate + 5-Phospho-alpha-D-ribose 1-diphosphate in the cytosol. Nicotinate phosphoribosyltransferase, encoded by MED217_RS13710.
- 3-Phospho-D-glyceroyl phosphate + ADP <-> 3-Phospho-D-glycerate + ATP in the cytosol. Phosphoglycerate kinase, encoded by MED217_RS18030.
- 3-Phospho-D-glycerate <-> D-Glycerate 2-phosphate in the cytosol. Phosphoglycerate mutase (EC 5.4.2.12), encoded by gpmI.
- D-Glucose 6-phosphate + H2O -> D-Glucose + Phosphate in the cytosol. PPGKr (EC 3.1.3.9), encoded by WP_009779222.1.
- D-Fructose -> D-Glucose in the cytosol. Xylose isomerase (EC 5.3.1.5), encoded by xylA.
- H2O + L Cystathionine -> 2-Oxobutanoate + L-Cysteine + Ammonium in the cytosol. Cystathionine g lyase, encoded by MED217_RS00450.
- H2O + L Cystathionine -> L-Homocysteine + Ammonium + Pyruvate in the cytosol. Cystathionine b lyase, encoded by MED217_RS12420.
- L-Homocysteine + L-Serine -> H2O + L Cystathionine in the cytosol. Cystathionine b synthase, no gene assigned.